Menaquinone biosynthesis in Nitrogeniibacter mangrovi M9-3-2

Genome GCF_010983895.1 (Betaproteobacteria); 4 of 12 orthologous groups present.

- MenH, 2-succinyl-6-hydroxy-2,4-cyclohexadiene-1-carboxylate synthase (COG0596; EC 4.2.99.20): G3580_RS03750 (WP_173763994.1, 255 aa), G3580_RS04385 (WP_173764109.1, 370 aa), G3580_RS07870 (WP_173764734.1, 318 aa), G3580_RS07975 (WP_173764753.1, 297 aa), G3580_RS08255 (WP_173764802.1, 279 aa), G3580_RS09515 (WP_217424637.1, 301 aa), G3580_RS10375 (WP_173765249.1, 242 aa), G3580_RS12685 (WP_173766044.1, 319 aa), G3580_RS16835 (WP_173767451.1, 236 aa), G3580_RS17040 (WP_173767520.1, 86 aa), G3580_RS17675 (WP_173767737.1, 293 aa)
  5-enolpyruvoyl-6-hydroxy-2-succinyl-cyclohex-3-ene-1-carboxylate = (1R,6R)-6-hydroxy-2-succinyl-cyclohexa-2,4-diene-1-carboxylate + pyruvate
- MenE/FadK, O-succinylbenzoic acid-CoA ligase (COG0318; EC 6.2.1.26): G3580_RS01355 (WP_173763559.1, 507 aa), G3580_RS02320 (WP_173763729.1, 562 aa), G3580_RS03280 (WP_173763907.1, 714 aa), G3580_RS07550 (WP_173764676.1, 550 aa), G3580_RS08355 (WP_173764818.1, 546 aa), G3580_RS11450 (WP_173765624.1, 556 aa), G3580_RS13310 (WP_217424498.1, 530 aa)
  2-succinylbenzoate + ATP + CoA = 2-succinylbenzoyl-CoA + AMP + diphosphate
- FadM, 1,4-dihydroxy-2-naphthoyl-CoA hydrolase (COG0824; EC 3.1.2.28): G3580_RS03005 (WP_228720751.1, 134 aa), G3580_RS09605 (WP_173765035.1, 137 aa), G3580_RS17575 (WP_173767702.1, 146 aa)
  1,4-dihydroxy-2-naphthoyl-CoA + H2O = 1,4-dihydroxy-2-naphthoate + CoA + H(+)
- MenA, 1,4-dihydroxy-2-naphthoate polyprenyltransferase (COG1575; EC 2.5.1.74): G3580_RS02695 (WP_173763798.1, 320 aa)
  an all-trans-polyprenyl diphosphate + 1,4-dihydroxy-2-naphthoate + H(+) = a 2-demethylmenaquinol + CO2 + diphosphate
Not found in this genome: MenF (COG1169), MenD (COG1165), MenC (COG1441), MenB (COG0447), MqnA (COG1427), Add (COG1816), MtnN (COG0775), MqnD (COG2107)
